A KEGG organism pathway
Organism: Tessaracoccus flavescens (Prokaryotes > Bacteria > Actinomycetota > Tessaracoccus)
The steps and any description are KEGG's general ones. This genome's genes are matched to them by orthology.

## Reactions
* trans-Cinnamate => cis-3-(3-Carboxyethenyl)-3,5-cyclohexadiene-1,2-diol. trans-Cinnamate + Oxygen + NADH + H+ <=> cis-3-(3-Carboxyethenyl)-3,5-cyclohexadiene-1,2-diol + NAD+ (R06783, EC 1.14.12.19). Catalysed by 3-phenylpropionate/trans-cinnamate dioxygenase ferredoxin reductase component: BW733_11635; 3-phenylpropionate/trans-cinnamate dioxygenase ferredoxin component: BW733_01745.
* 2-(1,2-Epoxy-1,2-dihydrophenyl)acetyl-CoA <=> 2-Oxepin-2(3H)-ylideneacetyl-CoA (R09837, EC 5.3.3.18). Catalysed by 2-(1,2-epoxy-1,2-dihydrophenyl)acetyl-CoA isomerase: BW733_17180.
* 3-Oxo-5,6-dehydrosuberyl-CoA => 5-Carboxy-2-pentenoyl-CoA. 3-Oxo-5,6-dehydrosuberyl-CoA + CoA <=> 5-Carboxy-2-pentenoyl-CoA + Acetyl-CoA (R09839, EC 2.3.1.223). Catalysed by 2-(1,2-epoxy-1,2-dihydrophenyl)acetyl-CoA isomerase: BW733_17180.
* Phenylpropanoate => cis-3-(Carboxy-ethyl)-3,5-cyclo-hexadiene-1,2-diol. Phenylpropanoate + Oxygen + NADH + H+ <=> cis-3-(Carboxy-ethyl)-3,5-cyclo-hexadiene-1,2-diol + NAD+ (R06782, EC 1.14.12.19). Catalysed by 3-phenylpropionate/trans-cinnamate dioxygenase ferredoxin reductase component: BW733_11635; 3-phenylpropionate/trans-cinnamate dioxygenase ferredoxin component: BW733_01745.
* Phenylpyruvate <=> L-Phenylalanine. L-Phenylalanine + 2-Oxoglutarate <=> Phenylpyruvate + L-Glutamate (R00694, EC 2.6.1.57, 2.6.1.9). Catalysed by histidinol-phosphate aminotransferase: BW733_16170; aromatic-amino-acid transaminase: BW733_15545.
* Phenethylamine <=> Phenylacetaldehyde. Phenethylamine + Oxygen + H2O <=> Phenylacetaldehyde + Ammonia + Hydrogen peroxide (R02613, EC 1.4.3.4). Catalysed by monoamine oxidase: BW733_04825.

The pathway described above: Phenylalanine metabolism - Tessaracoccus flavescens
KEGG pathway tfa00360
Class: Metabolism > Amino acid metabolism
